Organism: Arachidicoccus soli. Proteins placed by automatic annotation (unreviewed entries).

Sub-pathway: thiamine phosphate from 4-amino-2-methyl-5-diphosphomethylpyrimidine and 4-methyl-5-(2-phosphoethyl)-thiazole
Step 1 of 1: thiamine phosphate synthase (EC 2.5.1.3). Genes: thiE (D6B99_08875, A0A386HPM0)
  4-methyl-5-(2-phosphooxyethyl)-thiazole + 4-amino-2-methyl-5-(diphosphooxymethyl)pyrimidine + H(+) = thiamine phosphate + diphosphate [RHEA:22328]
  2-(2-carboxy-4-methylthiazol-5-yl)ethyl phosphate + 4-amino-2-methyl-5-(diphosphooxymethyl)pyrimidine + 2 H(+) = thiamine phosphate + CO2 + diphosphate [RHEA:47848]
  2-[(2R,5Z)-2-carboxy-4-methylthiazol-5(2H)-ylidene]ethyl phosphate + 4-amino-2-methyl-5-(diphosphooxymethyl)pyrimidine + 2 H(+) = thiamine phosphate + CO2 + diphosphate [RHEA:47844]

Sub-pathway: thiamine diphosphate from thiamine phosphate
Step 1 of 1: thiamine-phosphate kinase (EC 2.7.4.16). Genes: thiL (D6B99_00365, A0A386HKQ9)
  thiamine phosphate + ATP = thiamine diphosphate + ADP [RHEA:15913]

Not placed at a step:
Member: phosphomethylpyrimidine synthase (EC 4.1.99.17). Genes: thiC (D6B99_08860, A0A386HQI3)
  5-amino-1-(5-phospho-beta-D-ribosyl)imidazole + S-adenosyl-L-methionine = 4-amino-2-methyl-5-(phosphooxymethyl)pyrimidine + CO + 5'-deoxyadenosine + formate + L-methionine + 3 H(+) [RHEA:24840]
Member: thiazole synthase (EC 2.8.1.10). Genes: thiG (D6B99_08880, A0A386HR12)
  [ThiS sulfur-carrier protein]-C-terminal-Gly-aminoethanethioate + 2-iminoacetate + 1-deoxy-D-xylulose 5-phosphate = [ThiS sulfur-carrier protein]-C-terminal Gly-Gly + 2-[(2R,5Z)-2-carboxy-4-methylthiazol-5(2H)-ylidene]ethyl phosphate + 2 H2O + H(+) [RHEA:26297]

Pathway: thiamine diphosphate biosynthesis (cofactor biosynthesis) in Arachidicoccus soli.
